Organism: Rheinheimera salexigens. Proteins placed by automatic annotation (unreviewed entries).

Sub-pathway: (R)-pantoate from 3-methyl-2-oxobutanoate
Step 1 of 2: 3-methyl-2-oxobutanoate hydroxymethyltransferase (EC 2.1.2.11). Genes: panB (BI198_05280, A0A1E7Q4S1)
  (6R)-5,10-methylene-5,6,7,8-tetrahydrofolate + 3-methyl-2-oxobutanoate + H2O = 2-dehydropantoate + (6S)-5,6,7,8-tetrahydrofolate [RHEA:11824]
Step 2 of 2: 2-dehydropantoate 2-reductase (EC 1.1.1.169). Genes: BI198_06855 (A0A1E7Q5D5)
  (R)-pantoate + NADP(+) = 2-dehydropantoate + NADPH + H(+) [RHEA:16233]

Sub-pathway: (R)-pantothenate from (R)-pantoate and beta-alanine
Step 1 of 1: pantoate--beta-alanine ligase (AMP-forming) (EC 6.3.2.1). Genes: panC (BI198_05275, A0A1E7Q4I1)
  (R)-pantoate + beta-alanine + ATP = (R)-pantothenate + AMP + diphosphate + H(+) [RHEA:10912]

Pathway: (R)-pantothenate biosynthesis (cofactor biosynthesis) in Rheinheimera salexigens.
